Polycyclic aromatic hydrocarbon degradation in Burkholderia multivorans (strain ATCC 17616 / 249)
Subsystem of Path2Models BMID000000140961, a genome-scale metabolic model of Burkholderia multivorans (strain ATCC 17616 / 249). It holds 10 reactions and 17 genes.
The model assigns no subsystems; reactions are grouped by the KEGG pathway of their KEGG reaction, so a group may be only a fragment of its pathway. Arrows are two-way because the pipeline did not curate directions.

- 2 H(+) + 3-carboxy-cis,cis-muconate(3-) <=> 3,4-dihydroxybenzoate + dioxygen in the intracellular. Protocatechuate:oxygen 3,4-oxidoreductase (decyclizing) (EC 1.13.11.3), encoded by Bmul_4419 or Bmul_4420 or MetaCyc_GIYO_4085_MONOMER or MetaCyc_GIYO_4086_MONOMER.
- H(+) + 4,5-dihydroxyphthalate(2-) <=> CO(2) + 3,4-dihydroxybenzoate in the intracellular. 4,5-Dihydroxyphthalate carboxy-lyase (3,4-dihydroxybenzoate-forming) (EC 4.1.1.55), encoded by Bmul_4781 or Bmul_4810 or MetaCyc_GIYO_3705_MONOMER or MetaCyc_GIYO_3736_MONOMER.
- H(+) + 4-Carboxy-2-hydroxymuconate semialdehyde <=> 3,4-dihydroxybenzoate + dioxygen in the intracellular. Protocatechuate:oxygen 4,5-oxidoreductase (decyclizing) (EC 1.13.11.8), encoded by MetaCyc_GIYO_5482_MONOMER.
- 2 H(+) + NADH(2-) + salicylate + dioxygen <=> CO(2) + catechol + H2O + NAD(+) in the intracellular. salicylate,NADH:oxygen oxidoreductase (1-hydroxylating, decarboxylating) (EC 1.14.13.1), encoded by Bmul_4033 or Bmul_4439 or MetaCyc_GIYO_3960_MONOMER or MetaCyc_GIYO_4067_MONOMER or MetaCyc_GIYO_4468_MONOMER.
- 2 H(+) + NADH(2-) + 1-hydroxy-2-naphthoate + dioxygen <=> CO(2) + H2O + NAD(+) + naphthalene-1,2-diol in the intracellular. 1-hydroxy-2-naphthoate,NADH:oxygen oxidoreductase (2-hydroxylating, decarboxylating) (EC 1.14.13.1, 1.14.13.135), encoded by Bmul_4033 or Bmul_4439.
- H(+) + 4-Hydroxyphthalate <=> CO(2) + 3-hydroxybenzoate in the intracellular. 4-Hydroxyphthalate carboxy-lyase (EC 4.1.1.55), encoded by Bmul_4781 or Bmul_4810.
- H2O + 9,10-epoxy-9,10-dihydrophenanthrene + NAD(+) <=> H(+) + NADH(2-) + phenanthrene + dioxygen in the intracellular. phenanthrene 9,10-monooxygenase (EC 1.14.13.-), encoded by Bmul_6116.
- H2O + 1-phenanthrol + NAD(+) <=> H(+) + NADH(2-) + phenanthrene + dioxygen in the intracellular. R05655 (EC 1.14.13.-), encoded by Bmul_6116.
- H2O + 1,2-epoxy-1,2-dihydrophenanthrene + NAD(+) <=> H(+) + NADH(2-) + phenanthrene + dioxygen in the intracellular. phenanthrene 1,2-monooxygenase (EC 1.14.13.-), encoded by Bmul_6116.
- H(+) + NADH(2-) + phthalate(2-) + dioxygen <=> cis-4,5-dihydroxycyclohexa-2,6-diene-1,2-dicarboxylate(2-) + NAD(+) in the intracellular. Phthalate,NADH:oxygen oxidoreductase (4,5-hydroxylating) (EC 1.14.12.7), encoded by MetaCyc_GIYO_3710_MONOMER or MetaCyc_GIYO_3442_MONOMER.

Genes: Bmul_4419, Bmul_4420, MetaCyc_GIYO_4085_MONOMER, MetaCyc_GIYO_4086_MONOMER, Bmul_4033, Bmul_4439, MetaCyc_GIYO_3960_MONOMER, MetaCyc_GIYO_4067_MONOMER, MetaCyc_GIYO_4468_MONOMER, Bmul_6116, Bmul_4781, Bmul_4810, MetaCyc_GIYO_3705_MONOMER, MetaCyc_GIYO_3736_MONOMER, MetaCyc_GIYO_3710_MONOMER, MetaCyc_GIYO_3442_MONOMER, MetaCyc_GIYO_5482_MONOMER